Guanine degradation in Ruegeria profundi

Class: Purine metabolism. Proteins placed by automatic annotation (unreviewed entries).

Sub-pathway: xanthine from guanine
Step 1 of 1: guanine deaminase (EC 3.5.4.3). Genes: AVO44_09505 (A0A0X3TUP6)
  guanine + H2O + H(+) = xanthine + NH4(+) [RHEA:14665]
